MapMan bin: Photosynthesis > photophosphorylation > photosystem I > PS-I complex > component PsaK
Species: Brassica rapa
Database: MapMan bin assignment (PLAZA 5.0)
Identifier: 1.1.4.2.11
Parent bin: Photosynthesis > photophosphorylation > photosystem I > PS-I complex

Genes assigned to this bin (2):
- BraA09t39132Z
- BraA08t34405Z
